Organism: Ornatilinea apprima. Proteins placed by automatic annotation (unreviewed entries).

Member: dTDP-4-dehydrorhamnose 3,5-epimerase (EC 5.1.3.13). Genes: ADN00_06525 (A0A0N8GNR8)
  dTDP-4-dehydro-6-deoxy-alpha-D-glucose = dTDP-4-dehydro-beta-L-rhamnose [RHEA:16969]
Other members. Genes: ADN00_06540 (A0A0P6XF87)

Pathway: dTDP-L-rhamnose biosynthesis (carbohydrate biosynthesis) in Ornatilinea apprima.
